Glycogen biosynthesis in Clostridium manihotivorum

Class: Glycan biosynthesis. Proteins placed by automatic annotation (unreviewed entries).

Member: glucose-1-phosphate adenylyltransferase (EC 2.7.7.27). Genes: glgC (C1I91_27475, A0A3R5UBS6)
  alpha-D-glucose 1-phosphate + ATP + H(+) = ADP-alpha-D-glucose + diphosphate [RHEA:12120]
Member: starch synthase (EC 2.4.1.21). Genes: glgA (C1I91_27465, A0A410E162), glgA (C1I91_27500, A0A410E1B2)
  [(1->4)-alpha-D-glucosyl](n) + ADP-alpha-D-glucose = [(1->4)-alpha-D-glucosyl](n+1) + ADP + H(+) [RHEA:18189]
Other members. Genes: glgB (C1I91_27505, A0A410E197)
